Glyoxylate and dicarboxylate metabolism - Thermomonas brevis
KEGG pathway tbv00630
Organism: Thermomonas brevis (Prokaryotes > Bacteria > other Gammaproteobacteria > Thermomonas)
Genes are placed on KEGG's reference pathway by orthology. The organism may not use every step.
Class: Metabolism > Carbohydrate metabolism

[Glyoxylate cycle (module M00012, complete in this genome)]
1. Acetyl-CoA + Oxaloacetate <=> Citrate. Citrate + CoA <=> Acetyl-CoA + H2O + Oxaloacetate (R00351, EC 2.3.3.1, 2.3.3.5). Catalysed by citrate synthase: H9L17_06210; 2-methylcitrate synthase: prpC (H9L17_12285).
2. Citrate <=> cis-Aconitate. Citrate <=> cis-Aconitate + H2O (R01325, EC 4.2.1.3). Catalysed by aconitate hydratase 2 / 2-methylisocitrate dehydratase: acnB (H9L17_00295); aconitate hydratase A / 2-methylisocitrate dehydratase: acnA (H9L17_00275).
3. cis-Aconitate <=> Isocitrate. Isocitrate <=> cis-Aconitate + H2O (R01900, EC 4.2.1.3). Catalysed by aconitate hydratase 2 / 2-methylisocitrate dehydratase: acnB; aconitate hydratase A / 2-methylisocitrate dehydratase: acnA.
4. Isocitrate => Glyoxylate. Isocitrate <=> Succinate + Glyoxylate (R00479, EC 4.1.3.1). Catalysed by isocitrate/methylisocitrate lyase: aceA (H9L17_09985).
5. Acetyl-CoA + Glyoxylate <=> (S)-Malate. (S)-Malate + CoA <=> Acetyl-CoA + H2O + Glyoxylate (R00472, EC 2.3.3.9). Catalysed by malate synthase: H9L17_09980.
6. (S)-Malate <=> Oxaloacetate. (S)-Malate + NAD+ <=> Oxaloacetate + NADH + H+ (R00342, EC 1.1.1.37). Catalysed by malate dehydrogenase: H9L17_12270.

[Further reactions]
  Acetyl-CoA => Acetoacetyl-CoA. 2 Acetyl-CoA <=> CoA + Acetoacetyl-CoA (R00238, EC 2.3.1.9). Catalysed by acetyl-CoA C-acetyltransferase: H9L17_14950, H9L17_07740.
  Acetoacetyl-CoA => (R)-3-Hydroxybutanoyl-CoA. (R)-3-Hydroxybutanoyl-CoA + NADP+ <=> Acetoacetyl-CoA + NADPH + H+ (R01977, EC 1.1.1.36). Catalysed by acetoacetyl-CoA reductase: phbB (H9L17_02395).
  Hydrogen peroxide => Oxygen. 2 Hydrogen peroxide <=> Oxygen + 2 H2O (R00009, EC 1.11.1.6). Catalysed by catalase: H9L17_14180, H9L17_09450.
  Glycine => L-Serine. 5,10-Methylenetetrahydrofolate + Glycine + H2O <=> Tetrahydrofolate + L-Serine (R00945, EC 2.1.2.1). Catalysed by glycine hydroxymethyltransferase: H9L17_10565.
  Glycine => Ammonia. Glycine + Tetrahydrofolate + NAD+ <=> 5,10-Methylenetetrahydrofolate + Ammonia + CO2 + NADH + H+ (R01221, EC 1.4.1.27). Catalysed by glycine cleavage system P protein (glycine dehydrogenase): gcvP (H9L17_04160); dihydrolipoyl dehydrogenase: lpdA (H9L17_05850), lpdA (H9L17_00965), lpdA (H9L17_01535); glycine cleavage system T protein (aminomethyltransferase): gcvT (H9L17_05455); glycine cleavage system H protein: gcvH (H9L17_05450).
  L-Glutamate => L-Glutamine. ATP + L-Glutamate + Ammonia <=> ADP + Orthophosphate + L-Glutamine (R00253, EC 6.3.1.2). Catalysed by glutamine synthetase: glnA (H9L17_07500).
  Acetate => Acetyl-CoA. ATP + Acetate + CoA <=> AMP + Diphosphate + Acetyl-CoA (R00235, EC 6.2.1.1). Catalysed by acetyl-CoA synthetase: acs (H9L17_09055).
  4-Hydroxy-2-oxoglutarate <=> Pyruvate + Glyoxylate (R00470, EC 4.1.3.42). Catalysed by 2-dehydro-3-deoxyphosphogluconate aldolase / (4S)-4-hydroxy-2-oxoglutarate aldolase: H9L17_14510.

[Compounds on the reference map, across all species]
Oxygen; CO2; Ammonia; Pyruvate; Acetyl-CoA; L-Glutamate; 2-Oxoglutarate; Hydrogen peroxide; Acetate; Oxaloacetate; Glycine; Succinate; Glyoxylate; Formate; L-Glutamine; L-Serine; Succinyl-CoA; Propanoyl-CoA; Glycerone phosphate; Butanoyl-CoA; (S)-Malate; Citrate; Glycolate; Hydroxypyruvate; 3-Phospho-D-glycerate; Oxalate; D-Glycerate; Glycolaldehyde; Isocitrate; Oxalyl-CoA; Acetoacetyl-CoA; cis-Aconitate; meso-Tartaric acid; 2-Phospho-D-glycerate; (S)-Methylmalonyl-CoA; Formyl-CoA; Crotonoyl-CoA; Pentanoyl-CoA; (R,R)-Tartaric acid; Dihydroxyfumarate; 2-Phosphoglycolate; 4-Hydroxy-2-oxoglutarate; 2-Hydroxy-3-oxopropanoate; D-Ribulose 1,5-bisphosphate; (R)-Methylmalonyl-CoA; Ethylene glycol; Mesaconate; 3-Ethylmalate; 3-Oxalomalate; 3-Propylmalate; Formyl phosphate; 2-Hydroxy-3-oxoadipate; 2-Hydroxy-3-oxosuccinate; trans-2,3-Epoxysuccinate; (R)-3-Hydroxybutanoyl-CoA; L-threo-3-Methylaspartate; L-Malyl-CoA; L-erythro-3-Methylmalyl-CoA; 2-Methylfumaryl-CoA; N-Formylderivatives; (2S)-Ethylmalonyl-CoA; (2S)-Methylsuccinyl-CoA; (2R)-Ethylmalonyl-CoA; D-Ribulose 1-phosphate

[Modules complete in this genome]
  Glyoxylate cycle (M00012)
  Glycine cleavage system (M00621)

[Related pathways]
  Glycolysis / Gluconeogenesis; Citrate cycle (TCA cycle); Pentose phosphate pathway; Ascorbate and aldarate metabolism; Fatty acid degradation; Purine metabolism; Alanine, aspartate and glutamate metabolism; Glycine, serine and threonine metabolism; Pyruvate metabolism; Carbon fixation by Calvin cycle; Vitamin B6 metabolism; Nitrogen metabolism
